ecModel_batch_curated (Yeast-Species-GEMs, ec_Lachancea_fermentati_GEM): Sesquiterpenoid and triterpenoid biosynthesis
Organism: Lachancea fermentati
3 reactions and 2 genes.

reaction | equation | compartment | EC | gene rule | PMID
squalene epoxidase (NAD) | H+ + NADH + oxygen + squalene -> (S)-2,3-epoxysqualene + H2O + NAD | endoplasmic reticulum | 1.14.14.17 | A0A1G4M7C7_LACFM | -
squalene epoxidase (NADP) | H+ + NADPH + oxygen + squalene -> (S)-2,3-epoxysqualene + H2O + NADP(+) | endoplasmic reticulum | 1.14.14.17 | A0A1G4M7C7_LACFM | -
squalene synthase | 2 farnesyl diphosphate + H+ + NADPH -> 2 diphosphate + NADP(+) + squalene | cytoplasm | 2.5.1.21 | A0A1G4MH81_LACFM | -